# Terpenoid backbone biosynthesis - Desulforamulus ferrireducens
KEGG pathway dfg00900
Organism: Desulforamulus ferrireducens (Prokaryotes > Bacteria > Clostridia > Desulforamulus)
Genes are placed on KEGG's reference pathway by orthology. The organism may not use every step.
Class: Metabolism > Metabolism of terpenoids and polyketides

C5 isoprenoid biosynthesis, non-mevalonate pathway (module M00096, complete in this genome):
1) D-Glyceraldehyde 3-phosphate + Pyruvate <=> 1-Deoxy-D-xylulose 5-phosphate. Pyruvate + D-Glyceraldehyde 3-phosphate <=> 1-Deoxy-D-xylulose 5-phosphate + CO2 (R05636, EC 2.2.1.7). Catalysed by 1-deoxy-D-xylulose-5-phosphate synthase: B0537_05080.
2) 1-Deoxy-D-xylulose 5-phosphate => 2-C-Methyl-D-erythritol 4-phosphate. 2-C-Methyl-D-erythritol 4-phosphate + NADP+ <=> 1-Deoxy-D-xylulose 5-phosphate + NADPH + H+ (R05688, EC 1.1.1.267). Catalysed by 1-deoxy-D-xylulose-5-phosphate reductoisomerase: B0537_09765.
3) 2-C-Methyl-D-erythritol 4-phosphate => 4-(Cytidine 5'-diphospho)-2-C-methyl-D-erythritol. 2-C-Methyl-D-erythritol 4-phosphate + CTP <=> 4-(Cytidine 5'-diphospho)-2-C-methyl-D-erythritol + Diphosphate (R05633, EC 2.7.7.60). Catalysed by 2-C-methyl-D-erythritol 4-phosphate cytidylyltransferase: B0537_01780.
4) 4-(Cytidine 5'-diphospho)-2-C-methyl-D-erythritol => 2-Phospho-4-(cytidine 5'-diphospho)-2-C-methyl-D-erythritol. 4-(Cytidine 5'-diphospho)-2-C-methyl-D-erythritol + ATP <=> 2-Phospho-4-(cytidine 5'-diphospho)-2-C-methyl-D-erythritol + ADP (R05634, EC 2.7.1.148). Catalysed by 4-diphosphocytidyl-2-C-methyl-D-erythritol kinase: B0537_01230.
5) 2-Phospho-4-(cytidine 5'-diphospho)-2-C-methyl-D-erythritol => 2-C-Methyl-D-erythritol 2,4-cyclodiphosphate. 2-Phospho-4-(cytidine 5'-diphospho)-2-C-methyl-D-erythritol <=> 2-C-Methyl-D-erythritol 2,4-cyclodiphosphate + CMP (R05637, EC 4.6.1.12). Catalysed by 2-C-methyl-D-erythritol 2,4-cyclodiphosphate synthase: B0537_01785.
6) 2-C-Methyl-D-erythritol 2,4-cyclodiphosphate => 1-Hydroxy-2-methyl-2-butenyl 4-diphosphate. 2-C-Methyl-D-erythritol 2,4-cyclodiphosphate + 2 Reduced ferredoxin <=> 1-Hydroxy-2-methyl-2-butenyl 4-diphosphate + H2O + 2 Oxidized ferredoxin (R08689, EC 1.17.7.1). Catalysed by (E)-4-hydroxy-3-methylbut-2-enyl-diphosphate synthase: B0537_09755. Alternatively: 1-Hydroxy-2-methyl-2-butenyl 4-diphosphate + H2O + Oxidized flavodoxin <=> 2-C-Methyl-D-erythritol 2,4-cyclodiphosphate + Reduced flavodoxin (R10859, EC 1.17.7.3). Catalysed by (E)-4-hydroxy-3-methylbut-2-enyl-diphosphate synthase: B0537_09755.
7) 1-Hydroxy-2-methyl-2-butenyl 4-diphosphate => Isopentenyl diphosphate. Reaction R05884. No gene is listed for this step.
8) Isopentenyl diphosphate <=> Dimethylallyl diphosphate (R01123, EC 5.3.3.2). Catalysed by isopentenyl-diphosphate Delta-isomerase: B0537_03305.

C10-C20 isoprenoid biosynthesis, bacteria (module M00364, complete in this genome):
1) Dimethylallyl diphosphate + Isopentenyl diphosphate => Geranyl diphosphate. Dimethylallyl diphosphate + Isopentenyl diphosphate <=> Diphosphate + Geranyl diphosphate (R01658, EC 2.5.1.1). Catalysed by geranylgeranyl diphosphate synthase, type II: B0537_05070.
2) Geranyl diphosphate + Isopentenyl diphosphate => trans,trans-Farnesyl diphosphate. Geranyl diphosphate + Isopentenyl diphosphate <=> Diphosphate + trans,trans-Farnesyl diphosphate (R02003, EC 2.5.1.10). Catalysed by geranylgeranyl diphosphate synthase, type II: B0537_05070.
3) trans,trans-Farnesyl diphosphate + Isopentenyl diphosphate => Geranylgeranyl diphosphate. trans,trans-Farnesyl diphosphate + Isopentenyl diphosphate <=> Diphosphate + Geranylgeranyl diphosphate (R02061, EC 2.5.1.29). Catalysed by geranylgeranyl diphosphate synthase, type II: B0537_05070.

Further reactions:
trans,trans-Farnesyl diphosphate => di-trans,poly-cis-Undecaprenyl diphosphate. trans,trans-Farnesyl diphosphate + 8 Isopentenyl diphosphate <=> di-trans,poly-cis-Undecaprenyl diphosphate + 8 Diphosphate (R06447, EC 2.5.1.31). Catalysed by undecaprenyl diphosphate synthase: B0537_07125, B0537_09780.
trans,trans-Farnesyl diphosphate => all-trans-Heptaprenyl diphosphate. trans,trans-Farnesyl diphosphate + 4 Isopentenyl diphosphate <=> all-trans-Heptaprenyl diphosphate + 4 Diphosphate (R09247, EC 2.5.1.30). Catalysed by heptaprenyl diphosphate synthase component 2: B0537_10775.
trans,trans-Farnesyl diphosphate => all-trans-Octaprenyl diphosphate. trans,trans-Farnesyl diphosphate + 5 Isopentenyl diphosphate <=> all-trans-Octaprenyl diphosphate + 5 Diphosphate (R09248, EC 2.5.1.90). Catalysed by octaprenyl-diphosphate synthase: B0537_11040.

Other genes on the map:
B0537_05520: 4-hydroxy-3-methylbut-2-enyl diphosphate reductase [K02945]

Modules complete in this genome:
C10-C20 isoprenoid biosynthesis, bacteria (M00364)
C5 isoprenoid biosynthesis, non-mevalonate pathway (M00096)
